Bacterial chemotaxis - Oceaniradius stylonematis
KEGG pathway ost02030
Organism: Oceaniradius stylonematis (Prokaryotes > Bacteria > Alphaproteobacteria > Oceaniradius)
Projected from a reference pathway through KEGG orthologs, so not all of it need apply to this organism.
Class: Cellular Processes > Cell motility

Interactions and regulation (reference wiring, genes placed by orthology)
  Key: -> activation, -| inhibition, => induced expression, =| repressed expression, --- binding, -+- dissociation, ..> indirect effect, -/- lost interaction, ... state change.
  ABWH87_06135 [fliN] -| ABWH87_13740 [cheY] (dephosphorylation)
  ABWH87_13740 [cheY] ..> the complex of ABWH87_06135 [fliN] + ABWH87_06130 [fliG]
  the complex of ABWH87_06135 [fliN] + ABWH87_06130 [fliG] ..> the complex of motA + ABWH87_06240 [motB]
  D-Ribose -> ABWH87_09880 [rbsB] group (ABWH87_09880 [rbsB], ABWH87_13040 [rbsB], ABWH87_15160 [rbsB], ABWH87_15185 [rbsB], ABWH87_16115 [rbsB])

Genes
  ABWH87_09880: substrate-binding domain-containing protein [K10439]
  ABWH87_13040: sugar ABC transporter substrate-binding protein [K10439]
  ABWH87_15160: substrate-binding domain-containing protein [K10439]
  ABWH87_15185: sugar ABC transporter substrate-binding protein [K10439]
  ABWH87_16115: ABC transporter substrate-binding protein [K10439]
  ABWH87_13740: response regulator [K03413]
  ABWH87_06130: FliG C-terminal domain-containing protein [K02410]
  ABWH87_06135: FliM/FliN family flagellar motor C-terminal domain-containing protein [K02417]
  motA (ABWH87_06145): (GenBank) flagellar motor stator protein MotA [K02556]
  ABWH87_06240: MotB family protein [K02557]
